Arhgef4
Organism: Rattus norvegicus (translated from human by orthology)
Evidence: text mining, prediction, high-throughput screens or automatic expansion of pathway diagrams; not curated as such by hand
Identifier: D3ZKB4

Text-mined or predicted regulation:
- Transcription factors without a cited paper, each regulates transcription of Arhgef4: A0A8I5ZMQ8, Egr1, Ets1, Fos, Foxa1, Gata3, Hnf4a [PAZAR, DoRothEA confidence D]; A0A8I5ZW83, A6K0R2, B0BMU5, Bmal1, Clock, Erg, Hsf1, Kdm5b, Mbd2, Mbd3, Myod1, Pax8, Prdm14, Snai2, Tp63, Zfp263, Znf143, Znf750 [ReMap, DoRothEA confidence D]; A6JL60, Pgr [HOCOMOCO, ReMap, DoRothEA confidence C]; Foxp2 [ARACNe-GTEx, ReMap, DoRothEA confidence C]; Grhl2, Nr2f1 [HOCOMOCO, JASPAR, ReMap, DoRothEA confidence C]; Tfap2c [PAZAR, ReMap, DoRothEA confidence B]